Organism: Utricularia gibba
Source: MapMan bin assignment (PLAZA 5.0)

Genes assigned to this bin (1):
- unitig_21.g20455

MapMan bin: Cellular respiration > oxidative phosphorylation > cytochrome c oxidase complex > accessory assembly components > component COX14
Identifier: 2.4.5.2.2
Parent bin: Cellular respiration > oxidative phosphorylation > cytochrome c oxidase complex > accessory assembly components
